FMN biosynthesis in Mesonia hippocampi

Class: Cofactor biosynthesis. Proteins placed by automatic annotation (unreviewed entries).

Sub-pathway: FMN from riboflavin (ATP route)
Step 1 of 1: riboflavin kinase (EC 2.7.1.26); FAD synthase (EC 2.7.7.2). Genes: GGR32_000641 (A0A840ETZ1)
  riboflavin + ATP = FMN + ADP + H(+) [RHEA:14357]
  FMN + ATP + H(+) = FAD + diphosphate [RHEA:17237]
